AGORA2 Succinatimonas hippei YIT 12066: Pyruvate metabolism
Organism: Succinatimonas hippei YIT 12066
14 reactions and 23 genes.

1. acetate kinase (ACKr), EC 2.7.2.1
   Acetate + ATP <-> Acetyl phosphate + ADP  (cytosol)
   Genes: 762983.3.peg.446

2. phosphotransacetylase (PTAr), EC 2.3.1.8
   Acetyl-CoA + phosphate <-> Acetyl phosphate + CoA  (cytosol)
   Genes: 762983.3.peg.1482

3. alcohol dehydrogenase (glycerol) (ALCD19), EC 1.1.1.1
   D-Glyceraldehyde + H+ + NADH <-> Glycerol + NAD+  (cytosol)
   Genes: 762983.3.peg.1044 or 762983.3.peg.1670 or 762983.3.peg.831

4. alcohol dehydrogenase (butanol) (ALCD4), EC 1.1.1.-
   butanol + NAD+ <-> Butanal + H+ + NADH  (cytosol)
   Genes: (762983.3.peg.1583 and 762983.3.peg.261 and 762983.3.peg.529) or 762983.3.peg.1605 or 762983.3.peg.1873 or 762983.3.peg.544

5. Dihydroxyacetone phosphotransferase (DHAPT), EC 2.7.1.121
   glycerone + Phosphoenolpyruvate -> Dihydroxyacetone phosphate + Pyruvate  (cytosol)
   Genes: 762983.3.peg.153 or 762983.3.peg.153

6. D-Lactate Dehydrogenase (LDH_D), EC 1.1.1.28
   D-lactate + NAD+ <-> H+ + NADH + Pyruvate  (cytosol)
   Genes: 762983.3.peg.731

7. pyruvate formate lyase (PFL), EC 2.3.1.54
   CoA + Pyruvate -> Acetyl-CoA + Formate  (cytosol)
   Genes: 762983.3.peg.1706 and 762983.3.peg.1707

8. Acetyl-CoA:carbon-dioxide ligase (ADP-forming) (ACCOACL), EC 6.4.1.2
   Acetyl-CoA + Carboxybiotin-carboxyl-carrier protein -> Holocarboxylase (biotin covalent bound to Lys residue of apoC) + Malonyl-CoA  (cytosol)
   Genes: 762983.3.peg.825 and 762983.3.peg.856

9. Pyruvate-flavodoxin oxidoreductase (EC 1.2.7.-) (POR4), EC 1.2.7.1
   Acetyl-CoA + CO2 + Reduced ferredoxin <-> CoA + Oxidized ferredoxin + H+ + Pyruvate  (cytosol)
   Genes: 762983.3.peg.252 and 762983.3.peg.253 and 762983.3.peg.254

10. D-Lactate dehydrogenase irreversible (D_LACD), EC 1.1.2.4, 1.1.2.5
   2 Ferricytochrome c + D-lactate -> 2 Ferrocytochrome C + 2 H+ + Pyruvate  (cytosol)
   Genes: 762983.3.peg.731

11. Lactaldehyde Dehydrogenase (LCADi), EC 1.2.1.22
   H2O + (S)-lactaldehyde + NAD+ -> 2 H+ + L-lactate + NADH  (cytosol)
   Genes: 762983.3.peg.867

12. D-lactate dehydrogenase (LDH_D2), EC 1.1.2.4
   D-lactate + Ubiquinone-8 -> Pyruvate + Ubiquinol-8  (cytosol)
   Genes: 762983.3.peg.731

13. Lactoylglutathione Lyase (LGTHL), EC 4.4.1.5
   Reduced glutathione + methylglyoxal -> (R)-S-lactoylglutathionate(1-)  (cytosol)
   Genes: 762983.3.peg.892

14. Malic Enzyme (NADP) (ME2), EC 1.1.1.40
   L-malate + NADP+ -> CO2 + NADPH + Pyruvate  (cytosol)
   Genes: 762983.3.peg.1021

Genes: 762983.3.peg.825, 762983.3.peg.856, 762983.3.peg.446, 762983.3.peg.1044, 762983.3.peg.1670, 762983.3.peg.831, 762983.3.peg.1583, 762983.3.peg.261, 762983.3.peg.529, 762983.3.peg.1605, 762983.3.peg.1873, 762983.3.peg.544, 762983.3.peg.153, 762983.3.peg.731, 762983.3.peg.867, 762983.3.peg.892, 762983.3.peg.1021, 762983.3.peg.1706, 762983.3.peg.1707, 762983.3.peg.252, 762983.3.peg.253, 762983.3.peg.254, 762983.3.peg.1482